A KEGG organism pathway
Organism: Acholeplasma hippikon (Prokaryotes > Bacteria > Mycoplasmatota > Acholeplasma)
Projected from a reference pathway through KEGG orthologs, so not all of it need apply to this organism.
Only part of this genome's gene assignments is listed here.

Reactions:
L-Tyrosine => L-Tyrosyl-tRNA(Tyr). ATP + L-Tyrosine + tRNA(Tyr) <=> AMP + Diphosphate + L-Tyrosyl-tRNA(Tyr) (R02918, EC 6.1.1.1). Catalysed by tyrosyl-tRNA synthetase: tyrS (NCTC10172_01256).
L-Alanine => L-Alanyl-tRNA. ATP + L-Alanine + tRNA(Ala) <=> AMP + Diphosphate + L-Alanyl-tRNA (R03038, EC 6.1.1.7). Catalysed by alanyl-tRNA synthetase: alaS (NCTC10172_00613).
L-Arginine => L-Arginyl-tRNA(Arg). ATP + L-Arginine + tRNA(Arg) <=> AMP + Diphosphate + L-Arginyl-tRNA(Arg) (R03646, EC 6.1.1.19). Catalysed by arginyl-tRNA synthetase: argS (NCTC10172_00218).
L-Asparagine => L-Asparaginyl-tRNA(Asn). ATP + L-Asparagine + tRNA(Asn) <=> AMP + Diphosphate + L-Asparaginyl-tRNA(Asn) (R03648, EC 6.1.1.22). Catalysed by asparaginyl-tRNA synthetase: lysS_2 (NCTC10172_01091).
L-Cysteine => L-Cysteinyl-tRNA(Cys). ATP + L-Cysteine + tRNA(Cys) <=> AMP + Diphosphate + L-Cysteinyl-tRNA(Cys) (R03650, EC 6.1.1.16). Catalysed by cysteinyl-tRNA synthetase: cysS (NCTC10172_00955).
L-Glutamate => L-Glutamyl-tRNA(Gln). ATP + L-Glutamate + tRNA(Gln) <=> AMP + Diphosphate + L-Glutamyl-tRNA(Gln) (R03651, EC 6.1.1.24). Catalysed by nondiscriminating glutamyl-tRNA synthetase: gltX (NCTC10172_00958).
L-Glutamine => Glutaminyl-tRNA. ATP + L-Glutamine + tRNA(Gln) <=> AMP + Diphosphate + Glutaminyl-tRNA (R03652, EC 6.1.1.18). Catalysed by glutaminyl-tRNA synthetase: glnS (NCTC10172_01144).
Glycine => Glycyl-tRNA(Gly). ATP + Glycine + tRNA(Gly) <=> AMP + Diphosphate + Glycyl-tRNA(Gly) (R03654, EC 6.1.1.14). Catalysed by glycyl-tRNA synthetase: glyQS (NCTC10172_00057).
L-Histidine => L-Histidyl-tRNA(His). ATP + L-Histidine + tRNA(His) <=> AMP + Diphosphate + L-Histidyl-tRNA(His) (R03655, EC 6.1.1.21). Catalysed by histidyl-tRNA synthetase: hisS (NCTC10172_00526).
L-Isoleucine => L-Isoleucyl-tRNA(Ile). ATP + L-Isoleucine + tRNA(Ile) <=> AMP + Diphosphate + L-Isoleucyl-tRNA(Ile) (R03656, EC 6.1.1.5). Catalysed by isoleucyl-tRNA synthetase: ileS (NCTC10172_00394).
L-Leucine => L-Leucyl-tRNA. ATP + L-Leucine + tRNA(Leu) <=> AMP + Diphosphate + L-Leucyl-tRNA (R03657, EC 6.1.1.4). Catalysed by leucyl-tRNA synthetase: leuS (NCTC10172_00874).
L-Lysine => L-Lysyl-tRNA. ATP + L-Lysine + tRNA(Lys) <=> AMP + Diphosphate + L-Lysyl-tRNA (R03658, EC 6.1.1.6). Catalysed by lysyl-tRNA synthetase, class II: lysS_3 (NCTC10172_01115).
L-Methionine => L-Methionyl-tRNA. ATP + L-Methionine + tRNA(Met) <=> AMP + Diphosphate + L-Methionyl-tRNA (R03659, EC 6.1.1.10). Catalysed by methionyl-tRNA synthetase: metG (NCTC10172_00966).
L-Methionyl-tRNA + 10-Formyltetrahydrofolate <=> Tetrahydrofolate + N-Formylmethionyl-tRNA (R03940, EC 2.1.2.9). Catalysed by methionyl-tRNA formyltransferase: fmt (NCTC10172_00689).
L-Phenylalanine => L-Phenylalanyl-tRNA(Phe). ATP + L-Phenylalanine + tRNA(Phe) <=> AMP + Diphosphate + L-Phenylalanyl-tRNA(Phe) (R03660, EC 6.1.1.20). Catalysed by phenylalanyl-tRNA synthetase alpha chain: pheS (NCTC10172_00864); phenylalanyl-tRNA synthetase beta chain: pheT (NCTC10172_00863).
L-Proline => L-Prolyl-tRNA(Pro). ATP + L-Proline + tRNA(Pro) <=> AMP + Diphosphate + L-Prolyl-tRNA(Pro) (R03661, EC 6.1.1.15). Catalysed by prolyl-tRNA synthetase: proS (NCTC10172_00759).
L-Serine => L-Seryl-tRNA(Ser). ATP + L-Serine + tRNA(Ser) <=> AMP + Diphosphate + L-Seryl-tRNA(Ser) (R03662, EC 6.1.1.11). Catalysed by seryl-tRNA synthetase: serS (NCTC10172_01075).
L-Threonine => L-Threonyl-tRNA(Thr). ATP + L-Threonine + tRNA(Thr) <=> AMP + Diphosphate + L-Threonyl-tRNA(Thr) (R03663, EC 6.1.1.3). Catalysed by threonyl-tRNA synthetase: thrS (NCTC10172_00659).
L-Tryptophan => L-Tryptophanyl-tRNA(Trp). ATP + L-Tryptophan + tRNA(Trp) <=> AMP + Diphosphate + L-Tryptophanyl-tRNA(Trp) (R03664, EC 6.1.1.2). Catalysed by tryptophanyl-tRNA synthetase: trpS (NCTC10172_01258).
L-Valine => L-Valyl-tRNA(Val). ATP + L-Valine + tRNA(Val) <=> AMP + Diphosphate + L-Valyl-tRNA(Val) (R03665, EC 6.1.1.9). Catalysed by valyl-tRNA synthetase: valS (NCTC10172_00294).
L-Aspartate => L-Aspartyl-tRNA(Asp). tRNA(Asp) + L-Aspartate + ATP <=> L-Aspartyl-tRNA(Asp) + Diphosphate + AMP (R05577, EC 6.1.1.12). Catalysed by aspartyl-tRNA synthetase: lysS_1 (NCTC10172_00525).
L-Glutamate => L-Glutamyl-tRNA(Glu). tRNA(Glu) + L-Glutamate + ATP <=> L-Glutamyl-tRNA(Glu) + Diphosphate + AMP (R05578, EC 6.1.1.24). Catalysed by nondiscriminating glutamyl-tRNA synthetase: gltX.
L-Serine => L-Seryl-tRNA(Sec). ATP + L-Serine + tRNA(Sec) <=> AMP + Diphosphate + L-Seryl-tRNA(Sec) (R08218, EC 6.1.1.11). Catalysed by seryl-tRNA synthetase: serS.

Other genes on the map:
NCTC10172_01284: tRNA-Asn [K14220]
NCTC10172_01028: tRNA-Ile [K14227]

This pathway is Aminoacyl-tRNA biosynthesis - Acholeplasma hippikon.
KEGG pathway ahk00970
Class: Genetic Information Processing > Translation
